Organism: Oryza sativa ssp. japonica
Source: MapMan bin assignment (PLAZA 5.0)

Genes assigned to this bin (1):
- LOC4336637 (acyl-CoA hydrolase 2)

MapMan bin: Phytohormone action > jasmonic acid > biosynthesis > acyl-CoA thioesterase (ACH)
Identifier: 11.7.1.9
Parent bin: Phytohormone action > jasmonic acid > biosynthesis
